AGORA2 Corynebacteriumruchotii NCTC10254: Tyrosine metabolism
Organism: Corynebacteriumruchotii NCTC10254
3 reactions and 3 genes.
Reactions are grouped by the subsystem they have in other AGORA2 strains.

reaction | equation | compartment | EC | gene rule | PMID
Arogenate dehydrogenase (NAD+) | L-Arogenate + NAD+ <-> CO2 + NADH + L-tyrosine | cytoplasm | 1.3.1.43 | DR045_RS03295 | -
Arogenate dehydrogenase (NADP+) | L-Arogenate + NADP+ <-> CO2 + NADPH + L-tyrosine | cytoplasm | 1.3.1.78 | DR045_RS03295 | -
Tyrosine Transaminase | 2-Oxoglutarate + L-tyrosine <-> 3-(4-hydroxyphenyl)pyruvate + L-glutamate | cytoplasm | 2.6.1.1, 2.6.1.5, 2.6.1.57, 2.6.1.9 | DR045_RS03330 and DR045_RS05260 | -

Genes: DR045_RS03295, DR045_RS03330, DR045_RS05260